Organism: Spirodela polyrhiza
Source: MapMan bin assignment (PLAZA 5.0)

Genes assigned to this bin (1):
- Spipo4G0034300

MapMan bin: Amino acid metabolism > biosynthesis > shikimate family > tryptophan > phosphoribosyanthranilate isomerase
Identifier: 4.1.5.3.3
Parent bin: Amino acid metabolism > biosynthesis > shikimate family > tryptophan
